Organism: Pedobacter westerhofensis. Proteins placed by automatic annotation (unreviewed entries).

Sub-pathway: (S)-malate from fumarate
Step 1 of 1: fumarate hydratase (EC 4.2.1.2). Genes: fumC (SAMN06265348_108180, A0A521EIF4)
  (S)-malate = fumarate + H2O [RHEA:12460]

Sub-pathway: oxaloacetate from (S)-malate (quinone route)
Step 1 of 1: malate dehydrogenase (quinone) (EC 1.1.5.4). Genes: mqo (SAMN06265348_112207, A0A521FJQ6)
  (S)-malate + a quinone = a quinol + oxaloacetate [RHEA:46012]

Sub-pathway: isocitrate from oxaloacetate
Step 1 of 2: citrate synthase (unknown stereospecificity) (EC 2.3.3.16); citrate (Si)-synthase (EC 2.3.3.1). Genes: SAMN06265348_11284 (A0A521FGJ0)
  oxaloacetate + acetyl-CoA + H2O = citrate + CoA + H(+) [RHEA:16845]
Step 2 of 2: aconitate hydratase (EC 4.2.1.3). Genes: SAMN06265348_105206 (A0A521DC96)
  citrate = D-threo-isocitrate [RHEA:10336]

Sub-pathway: succinate from succinyl-CoA (ligase route)
Step 1 of 1: succinate--CoA ligase (ADP-forming) (EC 6.2.1.5); succinate--CoA ligase (GDP-forming) (EC 6.2.1.4). Genes: sucD (SAMN06265348_105195, A0A521DC66), sucC (SAMN06265348_107222, A0A521E8B3)
  succinate + ATP + CoA = succinyl-CoA + ADP + phosphate [RHEA:17661]
  GTP + succinate + CoA = succinyl-CoA + GDP + phosphate [RHEA:22120]

Pathway: tricarboxylic acid cycle (carbohydrate metabolism) in Pedobacter westerhofensis.
